(R)-pantothenate biosynthesis in Streptomyces phaeolivaceus

Class: Cofactor biosynthesis. Proteins placed by automatic annotation (unreviewed entries).

Sub-pathway: (R)-pantoate from 3-methyl-2-oxobutanoate
Step 1 of 2: 3-methyl-2-oxobutanoate hydroxymethyltransferase (EC 2.1.2.11). Genes: panB (F9278_11635, A0A5P8K147)
  (6R)-5,10-methylene-5,6,7,8-tetrahydrofolate + 3-methyl-2-oxobutanoate + H2O = 2-dehydropantoate + (6S)-5,6,7,8-tetrahydrofolate [RHEA:11824]
Step 2 of 2: 2-dehydropantoate 2-reductase (EC 1.1.1.169). Genes: F9278_12420 (A0A5P8K287)
  (R)-pantoate + NADP(+) = 2-dehydropantoate + NADPH + H(+) [RHEA:16233]

Sub-pathway: beta-alanine from L-aspartate
Step 1 of 1: aspartate 1-decarboxylase (EC 4.1.1.11). Genes: panD (F9278_45215, A0A5P8KFW8), panD (F9278_42380, A0A5P8KGS3)
  L-aspartate + H(+) = beta-alanine + CO2 [RHEA:19497]

Sub-pathway: (R)-pantothenate from (R)-pantoate and beta-alanine
Step 1 of 1: pantoate--beta-alanine ligase (AMP-forming) (EC 6.3.2.1). Genes: panC (F9278_29155, A0A5P8KAH7)
  (R)-pantoate + beta-alanine + ATP = (R)-pantothenate + AMP + diphosphate + H(+) [RHEA:10912]
